IMP biosynthesis via de novo pathway in Algorimicrobium algoritergicola

Class: Purine metabolism. Proteins placed by automatic annotation (unreviewed entries).

Sub-pathway: IMP from 5-formamido-1-(5-phospho-D-ribosyl)imidazole-4-carboxamide
Step 1 of 1: IMP cyclohydrolase (EC 3.5.4.10); phosphoribosylaminoimidazolecarboxamide formyltransferase (EC 2.1.2.3). Genes: purH (ES675_05750, A0A5D0R4V0)
  IMP + H2O = 5-formamido-1-(5-phospho-D-ribosyl)imidazole-4-carboxamide [RHEA:18445]
  (6R)-10-formyltetrahydrofolate + 5-amino-1-(5-phospho-beta-D-ribosyl)imidazole-4-carboxamide = 5-formamido-1-(5-phospho-D-ribosyl)imidazole-4-carboxamide + (6S)-5,6,7,8-tetrahydrofolate [RHEA:22192]

Sub-pathway: N(1)-(5-phospho-D-ribosyl)glycinamide from 5-phospho-alpha-D-ribose 1-diphosphate
Step 2 of 2: phosphoribosylamine--glycine ligase (EC 6.3.4.13). Genes: purD (ES675_02700, A0A5D0R0K5)
  5-phospho-beta-D-ribosylamine + glycine + ATP = N(1)-(5-phospho-beta-D-ribosyl)glycinamide + ADP + phosphate + H(+) [RHEA:17453]

Sub-pathway: N(2)-formyl-N(1)-(5-phospho-D-ribosyl)glycinamide from N(1)-(5-phospho-D-ribosyl)glycinamide (10-formyl THF route)
Step 1 of 1: phosphoribosylglycinamide formyltransferase 1 (EC 2.1.2.2). Genes: purN (ES675_03545, A0A5D0R0Z1)
  N(1)-(5-phospho-beta-D-ribosyl)glycinamide + (6R)-10-formyltetrahydrofolate = N(2)-formyl-N(1)-(5-phospho-beta-D-ribosyl)glycinamide + (6S)-5,6,7,8-tetrahydrofolate + H(+) [RHEA:15053]

Sub-pathway: 5-amino-1-(5-phospho-D-ribosyl)imidazole from N(2)-formyl-N(1)-(5-phospho-D-ribosyl)glycinamide
Step 1 of 2: phosphoribosylformylglycinamidine synthase (EC 6.3.5.3). Genes: purL (ES675_14880, A0A5D0QNP1)
  N(2)-formyl-N(1)-(5-phospho-beta-D-ribosyl)glycinamide + L-glutamine + ATP + H2O = 2-formamido-N(1)-(5-O-phospho-beta-D-ribosyl)acetamidine + L-glutamate + ADP + phosphate + H(+) [RHEA:17129]
Step 2 of 2: phosphoribosylformylglycinamidine cyclo-ligase (EC 6.3.3.1). Genes: ES675_12585 (A0A5D0QT33)
  2-formamido-N(1)-(5-O-phospho-beta-D-ribosyl)acetamidine + ATP = 5-amino-1-(5-phospho-beta-D-ribosyl)imidazole + ADP + phosphate + H(+) [RHEA:23032]

Sub-pathway: 5-amino-1-(5-phospho-D-ribosyl)imidazole-4-carboxylate from 5-amino-1-(5-phospho-D-ribosyl)imidazole (N5-CAIR route)
Step 1 of 2: 5-(carboxyamino)imidazole ribonucleotide synthase (EC 6.3.4.18). Genes: purK (ES675_10190, A0A5D0QUK1)
  5-amino-1-(5-phospho-beta-D-ribosyl)imidazole + hydrogencarbonate + ATP = 5-carboxyamino-1-(5-phospho-D-ribosyl)imidazole + ADP + phosphate + 2 H(+) [RHEA:19317]
Step 2 of 2: 5-(carboxyamino)imidazole ribonucleotide mutase (EC 5.4.99.18). Genes: purE (ES675_10195, A0A5D0QXE4)
  5-carboxyamino-1-(5-phospho-D-ribosyl)imidazole + H(+) = 5-amino-1-(5-phospho-D-ribosyl)imidazole-4-carboxylate [RHEA:13193]

Sub-pathway: 5-amino-1-(5-phospho-D-ribosyl)imidazole-4-carboxamide from 5-amino-1-(5-phospho-D-ribosyl)imidazole-4-carboxylate
Step 1 of 2: phosphoribosylaminoimidazolesuccinocarboxamide synthase (EC 6.3.2.6). Genes: purC (ES675_11095, A0A5D0QTS9)
  5-amino-1-(5-phospho-D-ribosyl)imidazole-4-carboxylate + L-aspartate + ATP = (2S)-2-[5-amino-1-(5-phospho-beta-D-ribosyl)imidazole-4-carboxamido]succinate + ADP + phosphate + 2 H(+) [RHEA:22628]
Step 2 of 2: adenylosuccinate lyase (EC 4.3.2.2). Genes: purB (ES675_15085, A0A5D0QNT5)
  N(6)-(1,2-dicarboxyethyl)-AMP = fumarate + AMP [RHEA:16853]
  (2S)-2-[5-amino-1-(5-phospho-beta-D-ribosyl)imidazole-4-carboxamido]succinate = 5-amino-1-(5-phospho-beta-D-ribosyl)imidazole-4-carboxamide + fumarate [RHEA:23920]
